Organism: Cyanobacterium stanieri PCC 7202. Proteins placed by automatic annotation (unreviewed entries).

Sub-pathway: (S)-tetrahydrodipicolinate from L-aspartate
Step 1 of 4: aspartate kinase (EC 2.7.2.4). Genes: Cyast_2095 (K9YNP7)
  L-aspartate + ATP = 4-phospho-L-aspartate + ADP [RHEA:23776]
Step 2 of 4: aspartate-semialdehyde dehydrogenase (EC 1.2.1.11). Genes: asd (Cyast_1473, K9YKG1)
  L-aspartate 4-semialdehyde + phosphate + NADP(+) = 4-phospho-L-aspartate + NADPH + H(+) [RHEA:24284]
Step 3 of 4: 4-hydroxy-tetrahydrodipicolinate synthase (EC 4.3.3.7). Genes: dapA (Cyast_1471, K9YKP2)
  L-aspartate 4-semialdehyde + pyruvate = (2S,4S)-4-hydroxy-2,3,4,5-tetrahydrodipicolinate + H2O + H(+) [RHEA:34171]
Step 4 of 4: 4-hydroxy-tetrahydrodipicolinate reductase (EC 1.17.1.8). Genes: dapB (Cyast_1245, K9YLE0)
  (S)-2,3,4,5-tetrahydrodipicolinate + NAD(+) + H2O = (2S,4S)-4-hydroxy-2,3,4,5-tetrahydrodipicolinate + NADH + H(+) [RHEA:35323]
  (S)-2,3,4,5-tetrahydrodipicolinate + NADP(+) + H2O = (2S,4S)-4-hydroxy-2,3,4,5-tetrahydrodipicolinate + NADPH + H(+) [RHEA:35331]

Sub-pathway: LL-2,6-diaminopimelate from (S)-tetrahydrodipicolinate (aminotransferase route)
Step 1 of 1: LL-diaminopimelate aminotransferase (EC 2.6.1.83). Genes: dapL (Cyast_2253, K9YP34)
  (2S,6S)-2,6-diaminopimelate + 2-oxoglutarate = (S)-2,3,4,5-tetrahydrodipicolinate + L-glutamate + H2O + H(+) [RHEA:23988]

Sub-pathway: DL-2,6-diaminopimelate from LL-2,6-diaminopimelate
Step 1 of 1: diaminopimelate epimerase (EC 5.1.1.7). Genes: dapF (Cyast_2802, K9YPF3)
  (2S,6S)-2,6-diaminopimelate = meso-2,6-diaminopimelate [RHEA:15393]

Sub-pathway: L-lysine from DL-2,6-diaminopimelate
Step 1 of 1: diaminopimelate decarboxylase (EC 4.1.1.20). Genes: lysA (Cyast_0526, K9YJC0)
  meso-2,6-diaminopimelate + H(+) = L-lysine + CO2 [RHEA:15101]

Pathway: L-lysine biosynthesis via DAP pathway (amino-acid biosynthesis) in Cyanobacterium stanieri PCC 7202.
